Organism: Glycine max
Source: MapMan bin assignment (PLAZA 5.0)

Genes assigned to this bin (12):
- LOC100787625 (chloride channel protein CLC-f)
- LOC100778395 (chloride channel protein CLC-b)
- LOC100817901 (putative chloride channel-like protein CLC-g)
- LOC100809070 (chloride channel protein CLC-c)
- LOC100796023 (chloride channel protein CLC-f)
- LOC100812959 (chloride channel protein CLC-e)
- LOC100811908 (chloride channel protein CLC-d)
- Glyma.05G077100
- LOC100788620 (chloride channel protein CLC-b)
- LOC100800439 (chloride channel protein CLC-d)
- LOC100777170 (chloride channel protein CLC-c)
- LOC100777943 (chloride channel protein CLC-f)

MapMan bin: Solute transport > carrier-mediated transport > anion channel / anion:proton antiporter (CLC)
Identifier: 24.2.15
Parent bin: Solute transport > carrier-mediated transport
